Pathway: Carotenoid biosynthesis - Salinibacterium sp. dk2585
KEGG pathway sald00906
Organism: Salinibacterium sp. dk2585 (Prokaryotes > Bacteria > Actinomycetota > Salinibacterium)
Projected from a reference pathway through KEGG orthologs, so not all of it need apply to this organism.
Class: Metabolism > Metabolism of terpenoids and polyketides

## Reactions
- Geranylgeranyl diphosphate => Prephytoene diphosphate. 2 Geranylgeranyl diphosphate <=> Diphosphate + Prephytoene diphosphate (R02065, EC 2.5.1.32). Catalysed by 15-cis-phytoene synthase: FVA74_00840.
- Prephytoene diphosphate => 15-cis-Phytoene. Prephytoene diphosphate <=> Diphosphate + 15-cis-Phytoene (R04218, EC 2.5.1.32). Catalysed by 15-cis-phytoene synthase: FVA74_00840.
- Prephytoene diphosphate => 15-cis-Phytoene. Prephytoene diphosphate <=> all-trans-Phytoene + Diphosphate (R07270, EC 2.5.1.32). Catalysed by 15-cis-phytoene synthase: FVA74_00840.
